Glutamate metabolism in Fibrella aestuarina BUZ 2
Subsystem of EMBL GEMs Fibrella aestuarina BUZ 2, a genome-scale metabolic model of Fibrella aestuarina BUZ 2. It holds 5 reactions and 6 genes.
The model file names no subsystems; reactions are grouped by the subsystem or pathway that their identifiers have in BiGG, VMH, KEGG or MetaCyc, so a group may be only a fragment of its pathway.

reaction | equation | compartment | EC | gene rule | PMID
GLUNpp: Glutaminase | L-Glutamine + H2O -> L-Glutamate + Ammonium | periplasm | 6.3.5.5 | WP_015331774.1 | -
GLNS: Glutamine synthetase | ATP + L-Glutamate + Ammonium -> ADP + L-Glutamine + H+ + Phosphate | cytosol | 6.3.1.2 | WP_015332870.1 or WP_015332874.1 | -
GLUSy: Glutamate synthase (NADPH) | 2-Oxoglutarate + L-Glutamine + H+ + NADPH -> 2 L-Glutamate + NADP+ | cytosol | 1.4.1.13 | WP_015332457.1 and WP_015332458.1 | -
GLUDxi: Glutamate dehydrogenase  NAD | L-Glutamate + H2O + NAD+ -> 2-Oxoglutarate + H+ + NADH + Ammonium | cytosol | 1.4.1.4 | WP_015330635.1 | -
GLUDy: Glutamate dehydrogenase (NADP) | L-Glutamate + H2O + NADP+ <-> 2-Oxoglutarate + H+ + NADPH + Ammonium | cytosol | 1.4.1.4 | WP_015330635.1 | -

Genes: WP_015332870.1, WP_015332874.1, WP_015330635.1, WP_015331774.1, WP_015332457.1, WP_015332458.1